One subsystem of EMBL GEMs Paracoccus sediminis DSM 26170, a genome-scale metabolic model of Paracoccus sediminis DSM 26170: 105 reactions and 41 genes.
The model file names no subsystems; reactions are grouped by the subsystem or pathway that their identifiers have in BiGG, VMH, KEGG or MetaCyc, so a group may be only a fragment of its pathway.

- Acetoacetyl-ACP + H+ + NADPH <-> (3R)-3-Hydroxyacyl-[acyl-carrier protein] + NADP+ in the cytosol. 3-oxoacyl-[acyl-carrier-protein] reductase (n-C4:0) (EC 1.1.1.100), encoded by WP_089386824.1 or WP_089387088.1 or WP_089387639.1 or WP_089389006.1 or WP_089389297.1.
- (3R)-3-Hydroxyacyl-[acyl-carrier protein] -> But-2-enoyl-[acyl-carrier protein] + H2O in the cytosol. 3-hydroxyacyl-[acyl-carrier-protein] dehydratase (n-C4:0) (EC 4.2.1.58), encoded by WP_089387672.1 or WP_089388689.1.
- But-2-enoyl-[acyl-carrier protein] + H+ + NADH -> Butyryl-ACP (n-C4:0ACP) + NAD+ in the cytosol. Enoyl-[acyl-carrier-protein] reductase (NADH) (n-C4:0) (EC 2.3.1.-), encoded by WP_089387779.1.
- Butyryl-ACP (n-C4:0ACP) + H+ + Malonyl-[acyl-carrier protein] -> 3-Oxohexanoyl-[acyl-carrier protein] + Acyl carrier protein + CO2 in the cytosol. 3-oxoacyl-[acyl-carrier-protein] synthase (n-C6:0) (EC 2.3.1.86), encoded by WP_081650885.1 or WP_089388428.1 or WP_089388688.1 or WP_089388730.1.
- 3-Oxohexanoyl-[acyl-carrier protein] + H+ + NADPH <-> (R)-3-Hydroxyhexanoyl-[acyl-carrier protein] + NADP+ in the cytosol. 3-oxoacyl-[acyl-carrier-protein] reductase (n-C6:0) (EC 2.3.1.86), encoded by WP_089386824.1 or WP_089387088.1 or WP_089387639.1 or WP_089389006.1 or WP_089389297.1.
- (R)-3-Hydroxyhexanoyl-[acyl-carrier protein] -> H2O + Trans-Hex-2-enoyl-[acyl-carrier protein] in the cytosol. 3-hydroxyacyl-[acyl-carrier-protein] dehydratase (n-C6:0) (EC 4.2.1.59), encoded by WP_089387672.1 or WP_089388689.1.
- H+ + NADH + Trans-Hex-2-enoyl-[acyl-carrier protein] -> Hexanoyl-ACP (n-C6:0ACP) + NAD+ in the cytosol. Enoyl-[acyl-carrier-protein] reductase (NADH) (n-C6:0) (EC 2.3.1.-), encoded by WP_089387779.1.
- H+ + Hexanoyl-ACP (n-C6:0ACP) + Malonyl-[acyl-carrier protein] -> 3-Oxooctanoyl-[acyl-carrier protein] + Acyl carrier protein + CO2 in the cytosol. 3-oxoacyl-[acyl-carrier-protein] synthase (n-C8:0) (EC 2.3.1.86), encoded by WP_081650885.1 or WP_089388428.1 or WP_089388688.1 or WP_089388730.1.
- 3-Oxooctanoyl-[acyl-carrier protein] + H+ + NADPH <-> (R)-3-Hydroxyoctanoyl-[acyl-carrier protein] + NADP+ in the cytosol. 3-oxoacyl-[acyl-carrier-protein] reductase (n-C8:0) (EC 2.3.1.86), encoded by WP_089386824.1 or WP_089387088.1 or WP_089387639.1 or WP_089389006.1 or WP_089389297.1.
- (R)-3-Hydroxyoctanoyl-[acyl-carrier protein] -> H2O + Trans-Oct-2-enoyl-[acyl-carrier protein] in the cytosol. 3-hydroxyacyl-[acyl-carrier-protein] dehydratase (n-C8:0) (EC 4.2.1.59), encoded by WP_089387672.1 or WP_089388689.1.
- H+ + NADH + Trans-Oct-2-enoyl-[acyl-carrier protein] -> NAD+ + Octanoyl-ACP (n-C8:0ACP) in the cytosol. Enoyl-[acyl-carrier-protein] reductase (NADH) (n-C8:0) (EC 2.3.1.-), encoded by WP_089387779.1.
- H+ + Malonyl-[acyl-carrier protein] + Octanoyl-ACP (n-C8:0ACP) -> 3-Oxodecanoyl-[acyl-carrier protein] + Acyl carrier protein + CO2 in the cytosol. 3-oxoacyl-[acyl-carrier-protein] synthase (n-C10:0) (EC 2.3.1.86), encoded by WP_081650885.1 or WP_089388428.1 or WP_089388688.1 or WP_089388730.1.
- 3-Oxodecanoyl-[acyl-carrier protein] + H+ + NADPH <-> (R)-3-Hydroxydecanoyl-[acyl-carrier protein] + NADP+ in the cytosol. 3-oxoacyl-[acyl-carrier-protein] reductase (n-C10:0) (EC 2.3.1.86), encoded by WP_089386824.1 or WP_089387088.1 or WP_089387639.1 or WP_089389006.1 or WP_089389297.1.
- (R)-3-Hydroxydecanoyl-[acyl-carrier protein] -> H2O + Trans-Dec-2-enoyl-[acyl-carrier protein] in the cytosol. 3-hydroxyacyl-[acyl-carrier-protein] dehydratase (n-C10:0) (EC 4.2.1.59), encoded by WP_089387672.1 or WP_089388689.1.
- H+ + NADH + Trans-Dec-2-enoyl-[acyl-carrier protein] -> Decanoyl-ACP (n-C10:0ACP) + NAD+ in the cytosol. Enoyl-[acyl-carrier-protein] reductase (NADH) (n-C10:0) (EC 2.3.1.-), encoded by WP_089387779.1.
- Decanoyl-ACP (n-C10:0ACP) + H+ + Malonyl-[acyl-carrier protein] -> 3-Oxododecanoyl-[acyl-carrier protein] + Acyl carrier protein + CO2 in the cytosol. 3-oxoacyl-[acyl-carrier-protein] synthase (n-C12:0) (EC 2.3.1.86), encoded by WP_081650885.1 or WP_089388428.1 or WP_089388688.1 or WP_089388730.1.
- 3-Oxododecanoyl-[acyl-carrier protein] + H+ + NADPH <-> (R)-3-Hydroxydodecanoyl-[acyl-carrier protein] + NADP+ in the cytosol. 3-oxoacyl-[acyl-carrier-protein] reductase (n-C12:0) (EC 2.3.1.86), encoded by WP_089386824.1 or WP_089387088.1 or WP_089387639.1 or WP_089389006.1 or WP_089389297.1.
- (R)-3-Hydroxydodecanoyl-[acyl-carrier protein] -> H2O + Trans-Dodec-2-enoyl-[acyl-carrier protein] in the cytosol. 3-hydroxyacyl-[acyl-carrier-protein] dehydratase (n-C12:0) (EC 4.2.1.59), encoded by WP_089387672.1 or WP_089388689.1.
- H+ + NADH + Trans-Dodec-2-enoyl-[acyl-carrier protein] -> Dodecanoyl-ACP (n-C12:0ACP) + NAD+ in the cytosol. Enoyl-[acyl-carrier-protein] reductase (NADH) (n-C12:0) (EC 2.3.1.-), encoded by WP_089387779.1.
- Dodecanoyl-ACP (n-C12:0ACP) + H+ + Malonyl-[acyl-carrier protein] -> 3-Oxotetradecanoyl-[acyl-carrier protein] + Acyl carrier protein + CO2 in the cytosol. 3-oxoacyl-[acyl-carrier-protein] synthase (n-C14:0) (EC 2.3.1.86), encoded by WP_081650885.1 or WP_089388428.1 or WP_089388688.1 or WP_089388730.1.
- 3-Oxotetradecanoyl-[acyl-carrier protein] + H+ + NADPH <-> (R)-3-Hydroxytetradecanoyl-[acyl-carrier protein] + NADP+ in the cytosol. 3-oxoacyl-[acyl-carrier-protein] reductase (n-C14:0) (EC 2.3.1.86), encoded by WP_089386824.1 or WP_089387088.1 or WP_089387639.1 or WP_089389006.1 or WP_089389297.1.
- (R)-3-Hydroxytetradecanoyl-[acyl-carrier protein] -> H2O + Trans-Tetradec-2-enoyl-[acyl-carrier protein] in the cytosol. 3-hydroxyacyl-[acyl-carrier-protein] dehydratase (n-C14:0) (EC 4.2.1.59), encoded by WP_089387672.1 or WP_089388689.1.
- H+ + NADH + Trans-Tetradec-2-enoyl-[acyl-carrier protein] -> Myristoyl-ACP (n-C14:0ACP) + NAD+ in the cytosol. Enoyl-[acyl-carrier-protein] reductase (NADH) (n-C14:0) (EC 2.3.1.-), encoded by WP_089387779.1.
- H+ + Malonyl-[acyl-carrier protein] + Myristoyl-ACP (n-C14:0ACP) -> 3-Oxohexadecanoyl-[acyl-carrier protein] + Acyl carrier protein + CO2 in the cytosol. 3-oxoacyl-[acyl-carrier-protein] synthase (n-C16:0) (EC 2.3.1.86), encoded by WP_081650885.1 or WP_089388428.1 or WP_089388688.1 or WP_089388730.1.
- 3-Oxohexadecanoyl-[acyl-carrier protein] + H+ + NADPH <-> R-3-hydroxypalmitoyl-[acyl-carrier protein] + NADP+ in the cytosol. 3-oxoacyl-[acyl-carrier-protein] reductase (n-C16:0) (EC 2.3.1.86), encoded by WP_089386824.1 or WP_089387088.1 or WP_089387639.1 or WP_089389006.1 or WP_089389297.1.
- R-3-hydroxypalmitoyl-[acyl-carrier protein] -> H2O + Trans-Hexadec-2-enoyl-[acyl-carrier protein] in the cytosol. 3-hydroxyacyl-[acyl-carrier-protein] dehydratase (n-C16:0) (EC 4.2.1.59), encoded by WP_089387672.1 or WP_089388689.1.
- H+ + NADH + Trans-Hexadec-2-enoyl-[acyl-carrier protein] -> NAD+ + Palmitoyl-ACP (n-C16:0ACP) in the cytosol. Enoyl-[acyl-carrier-protein] reductase (NADH) (n-C16:0) (EC 1.3.1.9), encoded by WP_089387779.1.
- H+ + Malonyl-[acyl-carrier protein] + Palmitoyl-ACP (n-C16:0ACP) -> 3-Oxooctadecanoyl-[acyl-carrier protein] + Acyl carrier protein + CO2 in the cytosol. 3-oxoacyl-[acyl-carrier-protein] synthase (n-C18:0) (EC 2.3.1.41), encoded by WP_081650885.1 or WP_089388428.1 or WP_089388688.1 or WP_089388730.1.
- 3-Oxooctadecanoyl-[acyl-carrier protein] + H+ + NADPH <-> (R)-3-Hydroxyoctadecanoyl-[acyl-carrier protein] + NADP+ in the cytosol. 3-oxoacyl-[acyl-carrier-protein] reductase (n-C18:0) (EC 1.1.1.100), encoded by WP_089386824.1 or WP_089387088.1 or WP_089387639.1 or WP_089389006.1 or WP_089389297.1.
- (R)-3-Hydroxyoctadecanoyl-[acyl-carrier protein] -> H2O + Trans-octadec-2-enoyl-[acyl-carrier protein] in the cytosol. 3-hydroxyacyl-[acyl-carrier-protein] dehydratase (n-C18:0) (EC 4.2.1.61), encoded by WP_089387672.1 or WP_089388689.1.
- H+ + NADH + Trans-octadec-2-enoyl-[acyl-carrier protein] -> NAD+ + Octadecanoyl-ACP (n-C18:0ACP) in the cytosol. Enoyl-[acyl-carrier-protein] reductase (NADH) (n-C18:0) (EC 1.3.1.9), encoded by WP_089387779.1.
- H+ + NADPH + Trans-octadec-2-enoyl-[acyl-carrier protein] -> NADP+ + Octadecanoyl-ACP (n-C18:0ACP) in the cytosol. Enoyl-[acyl-carrier-protein] reductase (NADPH) (n-C18:0) (EC 1.3.1.10), encoded by WP_089387779.1 or WP_089388687.1.
- Acyl carrier protein + ATP + Hexadecenoate (n-C16:1) -> AMP + Cis-hexadec-9-enoyl-[acyl-carrier protein] (n-C16:1) + Diphosphate in the cytosol. Acyl-[acyl-carrier-protein] synthetase  (n-C16:1), no gene assigned.
- H+ + Cis-hexadec-9-enoyl-[acyl-carrier protein] (n-C16:1) + Malonyl-[acyl-carrier protein] -> 3-oxo-cis-vacc-11-enoyl-[acyl-carrier protein] + Acyl carrier protein + CO2 in the cytosol. 3-oxoacyl-[acyl-carrier-protein] synthase (n-C18:1) (EC 2.3.1.179), encoded by WP_081650885.1 or WP_089388428.1 or WP_089388688.1 or WP_089388730.1.
- 3-oxo-cis-vacc-11-enoyl-[acyl-carrier protein] + H+ + NADPH -> (R)-3-hydroxy-cis-vacc-11-enoyl-[acyl-carrier protein] + NADP+ in the cytosol. 3-oxoacyl-[acyl-carrier-protein] reductase (n-C18:1) (EC 1.1.1.100), encoded by WP_089386824.1 or WP_089387088.1 or WP_089387639.1 or WP_089389006.1 or WP_089389297.1.
- (R)-3-hydroxy-cis-vacc-11-enoyl-[acyl-carrier protein] -> H2O + Trans-3-cis-11-vacceoyl-[acyl-carrier protein] in the cytosol. 3-hydroxyacyl-[acyl-carrier-protein] dehydratase (n-C18:1) (EC 4.2.1.61), encoded by WP_089387672.1 or WP_089388689.1.
- H+ + NADH + Trans-3-cis-11-vacceoyl-[acyl-carrier protein] -> NAD+ + Cis-octadec-11-enoyl-[acyl-carrier protein] (n-C18:1) in the cytosol. Enoyl-[acyl-carrier-protein] reductase (NADH) (n-C18:1) (EC 1.3.1.9), encoded by WP_089387779.1.
- H+ + NADPH + Trans-3-cis-11-vacceoyl-[acyl-carrier protein] -> NADP+ + Cis-octadec-11-enoyl-[acyl-carrier protein] (n-C18:1) in the cytosol. Enoyl-[acyl-carrier-protein] reductase (NADPH) (n-C18:1) (EC 1.3.1.10), encoded by WP_089387779.1 or WP_089388687.1.
- H+ + NADPH + Trans-Hexadec-2-enoyl-[acyl-carrier protein] -> NADP+ + Palmitoyl-ACP (n-C16:0ACP) in the cytosol. Enoyl-[acyl-carrier-protein] reductase (NADPH) (n-C16:0) (EC 1.3.1.10), encoded by WP_089387779.1 or WP_089388687.1.
- H+ + NADPH + Trans-Tetradec-2-enoyl-[acyl-carrier protein] -> Myristoyl-ACP (n-C14:0ACP) + NADP+ in the cytosol. Enoyl-[acyl-carrier-protein] reductase (NADPH) (n-C14:0) (EC 2.3.1.86), encoded by WP_089387779.1 or WP_089388687.1.
- H+ + NADPH + Trans-Dodec-2-enoyl-[acyl-carrier protein] -> Dodecanoyl-ACP (n-C12:0ACP) + NADP+ in the cytosol. Enoyl-[acyl-carrier-protein] reductase (NADPH) (n-C12:0) (EC 2.3.1.86), encoded by WP_089387779.1 or WP_089388687.1.
- H+ + NADPH + Trans-Dec-2-enoyl-[acyl-carrier protein] -> Decanoyl-ACP (n-C10:0ACP) + NADP+ in the cytosol. Enoyl-[acyl-carrier-protein] reductase (NADPH) (n-C10:0) (EC 2.3.1.86), encoded by WP_089387779.1 or WP_089388687.1.
- Trans-Dec-2-enoyl-[acyl-carrier protein] <-> Cis-dec-3-enoyl-[acyl-carrier protein] (n-C10:1) in the cytosol. Trans-2-decenoyl-ACP isomerase, encoded by WP_089387672.1 or WP_089388689.1.
- Cis-dec-3-enoyl-[acyl-carrier protein] (n-C10:1) + H+ + Malonyl-[acyl-carrier protein] -> 3-oxo-cis-dodec-5-enoyl-[acyl-carrier protein] + Acyl carrier protein + CO2 in the cytosol. 3-oxoacyl-[acyl-carrier-protein] synthase (n-C12:1) (EC 2.3.1.41), encoded by WP_081650885.1 or WP_089388428.1 or WP_089388688.1 or WP_089388730.1.
- 3-oxo-cis-dodec-5-enoyl-[acyl-carrier protein] + H+ + NADPH -> (R)-3-hydroxy-cis-dodec-5-enoyl-[acyl-carrier protein] + NADP+ in the cytosol. 3-oxoacyl-[acyl-carrier-protein] reductase (n-C12:1) (EC 1.1.1.100), encoded by WP_089386824.1 or WP_089387088.1 or WP_089387639.1 or WP_089389006.1 or WP_089389297.1.
- (R)-3-hydroxy-cis-dodec-5-enoyl-[acyl-carrier protein] -> H2O + Trans-3-cis-5-dodecenoyl-[acyl-carrier protein] in the cytosol. 3-hydroxyacyl-[acyl-carrier-protein] dehydratase (n-C12:1) (EC 4.2.1.61), encoded by WP_089387672.1 or WP_089388689.1.
- H+ + NADH + Trans-3-cis-5-dodecenoyl-[acyl-carrier protein] -> Cis-dodec-5-enoyl-[acyl-carrier protein] (n-C12:1) + NAD+ in the cytosol. Enoyl-[acyl-carrier-protein] reductase (NADH) (n-C12:1) (EC 1.3.1.9), encoded by WP_089387779.1.
- Cis-dodec-5-enoyl-[acyl-carrier protein] (n-C12:1) + H+ + Malonyl-[acyl-carrier protein] -> 3-oxo-cis-myristol-7-eoyl-[acyl-carrier protein] + Acyl carrier protein + CO2 in the cytosol. 3-oxoacyl-[acyl-carrier-protein] synthase (n-C14:1) (EC 2.3.1.41), encoded by WP_081650885.1 or WP_089388428.1 or WP_089388688.1 or WP_089388730.1.
- 3-oxo-cis-myristol-7-eoyl-[acyl-carrier protein] + H+ + NADPH -> (R)-3-hydroxy-cis-myristol-7-eoyl-[acyl-carrier protein] + NADP+ in the cytosol. 3-oxoacyl-[acyl-carrier-protein] reductase (n-C14:1) (EC 1.1.1.100), encoded by WP_089386824.1 or WP_089387088.1 or WP_089387639.1 or WP_089389006.1 or WP_089389297.1.
- (R)-3-hydroxy-cis-myristol-7-eoyl-[acyl-carrier protein] -> H2O + Trans-3-cis-7-myristoleoyl-[acyl-carrier protein] in the cytosol. 3-hydroxyacyl-[acyl-carrier-protein] dehydratase (n-C14:1) (EC 4.2.1.61), encoded by WP_089387672.1 or WP_089388689.1.
- H+ + NADH + Trans-3-cis-7-myristoleoyl-[acyl-carrier protein] -> NAD+ + Cis-tetradec-7-enoyl-[acyl-carrier protein] (n-C14:1) in the cytosol. Enoyl-[acyl-carrier-protein] reductase (NADH) (n-C14:1) (EC 1.3.1.9), encoded by WP_089387779.1.
- H+ + Malonyl-[acyl-carrier protein] + Cis-tetradec-7-enoyl-[acyl-carrier protein] (n-C14:1) -> 3-oxo-cis-palm-9-eoyl-[acyl-carrier protein] + Acyl carrier protein + CO2 in the cytosol. 3-oxoacyl-[acyl-carrier-protein] synthase (n-C16:1) (EC 2.3.1.41), encoded by WP_081650885.1 or WP_089388428.1 or WP_089388688.1 or WP_089388730.1.
- 3-oxo-cis-palm-9-eoyl-[acyl-carrier protein] + H+ + NADPH -> (R)-3-hydroxy-cis-palm-9-eoyl-[acyl-carrier protein] + NADP+ in the cytosol. 3-oxoacyl-[acyl-carrier-protein] reductase (n-C16:1) (EC 1.1.1.100), encoded by WP_089386824.1 or WP_089387088.1 or WP_089387639.1 or WP_089389006.1 or WP_089389297.1.
- (R)-3-hydroxy-cis-palm-9-eoyl-[acyl-carrier protein] -> H2O + Trans-3-cis-9-palmitoleoyl-[acyl-carrier protein] in the cytosol. 3-hydroxyacyl-[acyl-carrier-protein] dehydratase (n-C16:1) (EC 4.2.1.61), encoded by WP_089387672.1 or WP_089388689.1.
- H+ + NADH + Trans-3-cis-9-palmitoleoyl-[acyl-carrier protein] -> Cis-hexadec-9-enoyl-[acyl-carrier protein] (n-C16:1) + NAD+ in the cytosol. Enoyl-[acyl-carrier-protein] reductase (NADH) (n-C16:1) (EC 1.3.1.9), encoded by WP_089387779.1.
- H+ + NADPH + Trans-3-cis-9-palmitoleoyl-[acyl-carrier protein] -> Cis-hexadec-9-enoyl-[acyl-carrier protein] (n-C16:1) + NADP+ in the cytosol. Enoyl-[acyl-carrier-protein] reductase (NADPH) (n-C16:1) (EC 1.3.1.10), encoded by WP_089387779.1 or WP_089388687.1.
- H+ + NADPH + Trans-3-cis-7-myristoleoyl-[acyl-carrier protein] -> NADP+ + Cis-tetradec-7-enoyl-[acyl-carrier protein] (n-C14:1) in the cytosol. Enoyl-[acyl-carrier-protein] reductase (NADPH) (n-C14:1) (EC 1.3.1.10), encoded by WP_089387779.1 or WP_089388687.1.
- H+ + NADPH + Trans-3-cis-5-dodecenoyl-[acyl-carrier protein] -> Cis-dodec-5-enoyl-[acyl-carrier protein] (n-C12:1) + NADP+ in the cytosol. Enoyl-[acyl-carrier-protein] reductase (NADPH) (n-C12:1) (EC 1.3.1.10), encoded by WP_089387779.1 or WP_089388687.1.
- H+ + NADPH + Trans-Oct-2-enoyl-[acyl-carrier protein] -> NADP+ + Octanoyl-ACP (n-C8:0ACP) in the cytosol. Enoyl-[acyl-carrier-protein] reductase (NADPH) (n-C8:0) (EC 2.3.1.86), encoded by WP_089387779.1 or WP_089388687.1.
- H+ + NADPH + Trans-Hex-2-enoyl-[acyl-carrier protein] -> Hexanoyl-ACP (n-C6:0ACP) + NADP+ in the cytosol. Enoyl-[acyl-carrier-protein] reductase (NADPH) (n-C6:0) (EC 2.3.1.86), encoded by WP_089387779.1 or WP_089388687.1.
- But-2-enoyl-[acyl-carrier protein] + H+ + NADPH -> Butyryl-ACP (n-C4:0ACP) + NADP+ in the cytosol. Enoyl-[acyl-carrier-protein] reductase (NADPH) (n-C4:0) (EC 2.3.1.86), encoded by WP_089387779.1 or WP_089388687.1.
- 2 D-Alanine + ATP <-> ADP + D-Alanyl-D-alanine + H+ + Phosphate in the cytosol. D-alanine-D-alanine ligase (reversible) (EC 6.3.2.4), encoded by WP_089389043.1.
- D-Alanyl-D-alanine + ATP + UDP-N-acetylmuramoyl-L-alanyl-D-gamma-glutamyl-meso-2,6-diaminopimelate -> ADP + H+ + Phosphate + UDP-N-acetylmuramoyl-L-alanyl-D-glutamyl-meso-2,6-diaminopimeloyl-D-alanyl-D-alanine in the cytosol. UDP-N-acetylmuramoyl-L-alanyl-D-glutamyl-meso-2,6-diaminopimeloyl-D-alanyl-D-alanine synthetase (EC 6.3.2.10), encoded by WP_089389424.1.
- Undecaprenyl phosphate + UDP-N-acetylmuramoyl-L-alanyl-D-glutamyl-meso-2,6-diaminopimeloyl-D-alanyl-D-alanine -> Undecaprenyl-diphospho-N-acetylmuramoyl-L-alanyl-D-glutamyl-meso-2,6-diaminopimeloyl-D-alanyl-D-alanine + UMP in the cytosol. Phospho-N-acetylmuramoyl-pentapeptide-transferase (meso-2,6-diaminopimelate) (EC 2.7.8.13), encoded by WP_089389425.1.
- UDP-N-acetyl-D-glucosamine + Undecaprenyl-diphospho-N-acetylmuramoyl-L-alanyl-D-glutamyl-meso-2,6-diaminopimeloyl-D-alanyl-D-alanine -> H+ + Undecaprenyl-diphospho-N-acetylmuramoyl-(N-acetylglucosamine)-L-ala-D-glu-meso-2,6-diaminopimeloyl-D-ala-D-ala + UDP in the cytosol. UDP-N-acetylglucosamine-N-acetylmuramyl-(pentapeptide)pyrophosphoryl-undecaprenol N-acetylglucosamine transferase (EC 2.4.1.227), encoded by WP_089389039.1.
- Ethanolamine -> Acetaldehyde + Ammonium in the cytosol. Ethanolamine ammonia-lyase (EC 4.3.1.7), no gene assigned.
- ATP [cytosol] + CoA [cytosol] + Decanoate (n-C10:0) [periplasm] + H+ [periplasm] -> AMP [cytosol] + Decanoyl-CoA (n-C10:0CoA) [cytosol] + H+ [cytosol] + Diphosphate [cytosol]. Fatty-acid-CoA ligase (decanoate transport via vectoral Co-A coupling), encoded by WP_089386823.1 or WP_089386827.1 or WP_089387421.1 or WP_089389295.1.
- ATP [cytosol] + CoA [cytosol] + Dodecanoate (n-C12:0) [periplasm] + H+ [periplasm] -> AMP [cytosol] + Dodecanoyl-CoA (n-C12:0CoA) [cytosol] + H+ [cytosol] + Diphosphate [cytosol]. Fatty-acid-CoA ligase (dodecanoate transport via vectoral Co-A coupling), encoded by WP_089386823.1 or WP_089386827.1 or WP_089387421.1 or WP_089389295.1.
- ATP [cytosol] + CoA [cytosol] + H+ [periplasm] + Tetradecanoate (n-C14:0) [periplasm] -> AMP [cytosol] + H+ [cytosol] + Diphosphate [cytosol] + Tetradecanoyl-CoA (n-C14:0CoA) [cytosol]. Fatty-acid-CoA ligase (tetradecanoate transport via vectoral Co-A coupling), encoded by WP_089386823.1 or WP_089386827.1 or WP_089387421.1 or WP_089389295.1.
- H2O + Tetradecanoyl-CoA (n-C14:0CoA) -> CoA + H+ + Tetradecanoate (n-C14:0) in the cytosol. Fatty-acid-CoA thioesterase (tetradecanoate) (EC 3.1.2.2), encoded by WP_089386302.1.
- ATP [cytosol] + CoA [cytosol] + H+ [periplasm] + Tetradecenoate (n-C14:1) [periplasm] -> AMP [cytosol] + H+ [cytosol] + Diphosphate [cytosol] + Tetradecenoyl-CoA (n-C14:1CoA) [cytosol]. Fatty-acid-CoA ligase (tetradecenoate transport via vectoral Co-A coupling), encoded by WP_089386823.1 or WP_089386827.1 or WP_089389295.1.
- ATP [cytosol] + CoA [cytosol] + H+ [periplasm] + Hexadecanoate (n-C16:0) [periplasm] -> AMP [cytosol] + H+ [cytosol] + Palmitoyl-CoA (n-C16:0CoA) [cytosol] + Diphosphate [cytosol]. Fatty-acid-CoA ligase (hexadecanoate transport via vectoral Co-A coupling), encoded by WP_089386823.1 or WP_089386827.1 or WP_089387421.1 or WP_089389295.1.
- H2O + Palmitoyl-CoA (n-C16:0CoA) -> CoA + H+ + Hexadecanoate (n-C16:0) in the cytosol. Fatty-acid-CoA thioesterase (hexadecanoate) (EC 3.1.2.22), encoded by WP_089386302.1.
- ATP [cytosol] + CoA [cytosol] + H+ [periplasm] + Hexadecenoate (n-C16:1) [periplasm] -> AMP [cytosol] + H+ [cytosol] + Hexadecenoyl-CoA (n-C16:1CoA) [cytosol] + Diphosphate [cytosol]. Fatty-acid-CoA ligase (hexadecenoate transport via vectoral Co-A coupling), encoded by WP_089386823.1 or WP_089386827.1 or WP_089389295.1.
- H2O + Hexadecenoyl-CoA (n-C16:1CoA) -> CoA + H+ + Hexadecenoate (n-C16:1) in the cytosol. Fatty-acid-CoA thioesterase (hexadecenoate), encoded by WP_089386302.1.
- ATP [cytosol] + CoA [cytosol] + H+ [periplasm] + Octadecanoate (n-C18:0) [periplasm] -> AMP [cytosol] + H+ [cytosol] + Diphosphate [cytosol] + Stearoyl-CoA (n-C18:0CoA) [cytosol]. Fatty-acid-CoA ligase (octadecanoate transport via vectoral Co-A coupling), encoded by WP_089386823.1 or WP_089386827.1 or WP_089389295.1.
- ATP [cytosol] + CoA [cytosol] + H+ [periplasm] + Octadecenoate (n-C18:1) [periplasm] -> AMP [cytosol] + H+ [cytosol] + Octadecenoyl-CoA (n-C18:1CoA) [cytosol] + Diphosphate [cytosol]. Fatty-acid-CoA ligase (octadecenoate transport via vectoral Co-A coupling), encoded by WP_089386823.1 or WP_089386827.1 or WP_089389295.1.
- H2O + Octadecenoyl-CoA (n-C18:1CoA) -> CoA + H+ + Octadecenoate (n-C18:1) in the cytosol. Fatty-acid-CoA thioesterase (octadecenoate), no gene assigned.
- ATP [cytosol] + CoA [cytosol] + H+ [periplasm] + Hexanoate (n-C6:0) [periplasm] -> AMP [cytosol] + H+ [cytosol] + Hexanoyl-CoA (n-C6:0CoA) [cytosol] + Diphosphate [cytosol]. Fatty-acid-CoA ligase (hexanoate transport via vectoral Co-A coupling), encoded by WP_089386823.1 or WP_089386827.1 or WP_089387421.1 or WP_089389295.1.
- ATP [cytosol] + CoA [cytosol] + H+ [periplasm] + Octanoate (n-C8:0) [periplasm] -> AMP [cytosol] + H+ [cytosol] + Octanoyl-CoA (n-C8:0CoA) [cytosol] + Diphosphate [cytosol]. Fatty-acid-CoA ligase (octanoate transport via vectoral Co-A coupling), encoded by WP_089386823.1 or WP_089386827.1 or WP_089387421.1 or WP_089389295.1.
- Acetyl-CoA + D-Glucosamine 1-phosphate -> N-Acetyl-D-glucosamine 1-phosphate + CoA + H+ in the cytosol. Glucosamine-1-phosphate N-acetyltransferase (EC 2.3.1.157), encoded by WP_089386642.1.
- N-Acetyl-D-glucosamine 1-phosphate + H+ + UTP -> Diphosphate + UDP-N-acetyl-D-glucosamine in the cytosol. UDP-N-acetylglucosamine diphosphorylase (EC 2.7.7.23), encoded by WP_089386642.1.
- Phosphoenolpyruvate + UDP-N-acetyl-D-glucosamine -> Phosphate + UDP-N-acetyl-3-O-(1-carboxyvinyl)-D-glucosamine in the cytosol. UDP-N-acetylglucosamine 1-carboxyvinyltransferase (EC 2.5.1.7), encoded by WP_089388617.1.
- H+ + NADPH + UDP-N-acetyl-3-O-(1-carboxyvinyl)-D-glucosamine -> NADP+ + UDP-N-acetylmuramate in the cytosol. UDP-N-acetylenolpyruvoylglucosamine reductase (EC 1.3.1.98), encoded by WP_089389042.1.
- L-Alanine + ATP + UDP-N-acetylmuramate -> ADP + H+ + Phosphate + UDP-N-acetylmuramoyl-L-alanine in the cytosol. UDP-N-acetylmuramoyl-L-alanine synthetase (EC 6.3.2.8), encoded by WP_089389040.1.
- ATP + D-Glutamate + UDP-N-acetylmuramoyl-L-alanine -> ADP + H+ + Phosphate + UDP-N-acetylmuramoyl-L-alanyl-D-glutamate in the cytosol. UDP-N-acetylmuramoyl-L-alanyl-D-glutamate synthetase (EC 6.3.2.9), encoded by WP_089389426.1.
- Meso-2,6-Diaminoheptanedioate + ATP + UDP-N-acetylmuramoyl-L-alanyl-D-glutamate -> ADP + H+ + Phosphate + UDP-N-acetylmuramoyl-L-alanyl-D-gamma-glutamyl-meso-2,6-diaminopimelate in the cytosol. UDP-N-acetylmuramoyl-L-alanyl-D-glutamyl-meso-2,6-diaminopimelate synthetase (EC 6.3.2.13), encoded by WP_089389423.1.
- CTP + D-Glucose 1-phosphate + H+ <-> Diphosphate + CDP-glucose in the cytosol. Alpha-D-glucose cytidylyltransferase (EC 2.7.7.33), no gene assigned.
- CDP-glucose -> H2O + CDP-4-dehydro-6-deoxy-D-glucose in the cytosol. CDP glucose 4 6 dehydratase (EC 4.2.1.45), no gene assigned.
- H+ + NADH + CDP-4-dehydro-6-deoxy-D-glucose -> H2O + NAD+ + CDP-4-dehydro-3-6-dideoxy-D-glucose in the cytosol. CDP 4 dehydro 6 deoxyglucose reductase, no gene assigned.
- H+ + NADH + CDP-4-dehydro-3-6-dideoxy-D-glucose -> NAD+ + CDP-abequose in the cytosol. CDP abequose synthase, no gene assigned.
- DTTP + D-Glucose 1-phosphate + H+ -> DTDPglucose + Diphosphate in the cytosol. Glucose-1-phosphate thymidylyltransferase (EC 2.7.7.24), encoded by WP_089387476.1.
- DTDPglucose -> DTDP-4-dehydro-6-deoxy-D-glucose + H2O in the cytosol. DTDPglucose 4,6-dehydratase (EC 4.2.1.46), encoded by WP_089387478.1.
- DTDP-4-dehydro-6-deoxy-D-glucose -> DTDP-4-dehydro-6-deoxy-L-mannose in the cytosol. DTDP-4-dehydrorhamnose 3,5-epimerase (EC 5.1.3.13), encoded by WP_089387479.1.
- DTDP-4-dehydro-6-deoxy-L-mannose + H+ + NADPH -> DTDP-L-rhamnose + NADP+ in the cytosol. DTDP-4-dehydrorhamnose reductase (EC 1.1.1.133), encoded by WP_089387477.1.
- D-Glucose 1-phosphate + H+ + UTP -> Diphosphate + UDPglucose in the cytosol. UTP-glucose-1-phosphate uridylyltransferase (irreversible) (EC 2.7.7.9), encoded by WP_089386778.1.
- H2O + 2 NAD+ + UDPglucose -> 3 H+ + 2 NADH + UDP-D-glucuronate in the cytosol. UDPglucose 6-dehydrogenase (EC 1.1.1.22), encoded by WP_089386411.1.
- D-Fructose 6-phosphate + L-Glutamine -> D-Glucosamine 6-phosphate + L-Glutamate in the cytosol. Glutamine-fructose-6-phosphate transaminase (EC 2.6.1.16), encoded by WP_089386641.1.
- D-Glucosamine 1-phosphate <-> D-Glucosamine 6-phosphate in the cytosol. Phosphoglucosamine mutase (EC 5.4.2.10), encoded by WP_089386464.1.
- D-Glutamate <-> L-Glutamate in the cytosol. Glutamate racemase (EC 5.1.1.3), encoded by WP_089386503.1.
- H2O + 1D-myo-Inositol 1-phosphate -> Myo-Inositol + Phosphate in the cytosol. Myo-inositol 1-phosphatase (EC 3.1.3.25), encoded by WP_089386620.1 or WP_089387376.1.
- Acetyl-CoA + Undecaprenyl diphosphate galactose-rhamnose-mannose-abequose -> CoA + Undecaprenyl diphosphate galactose-rhamnose-mannose-abequose-acetyl in the cytosol. O-antigen Acetyl-Transferase, no gene assigned.
- H2O + Undecaprenyl diphosphate -> H+ + Phosphate + Undecaprenyl phosphate in the cytosol. Undecaprenyl-diphosphatase, encoded by WP_089387542.1.
- GDP-D-mannose + H2O -> GMP + 2 H+ + D-Mannose 1-phosphate in the cytosol. GDP-mannose phyrophosphatase (EC 3.6.1.21), no gene assigned.
- GDP + H+ + D-Mannose 1-phosphate -> GDP-D-mannose + Phosphate in the cytosol. Mannose-1-phosphate guanylyltransferase (GDP) (EC 2.7.7.22), encoded by WP_089388989.1.

Genes: WP_089387672.1, WP_089388689.1, WP_089386824.1, WP_089387088.1, WP_089387639.1, WP_089389006.1, WP_089389297.1, WP_081650885.1, WP_089388428.1, WP_089388688.1, WP_089388730.1, WP_089389043.1, WP_089387779.1, WP_089388687.1, WP_089386302.1, WP_089386823.1, WP_089386827.1, WP_089387421.1, WP_089389295.1, WP_089386642.1, WP_089387476.1, WP_089386778.1, WP_089386641.1, WP_089386503.1, WP_089388989.1, WP_089386620.1, WP_089387376.1, WP_089389425.1, WP_089386464.1, WP_089387479.1, WP_089387477.1, WP_089387478.1, WP_089389423.1, WP_089388617.1, WP_089389039.1, WP_089389426.1, WP_089389040.1, WP_089389042.1, WP_089387542.1, WP_089386411.1, WP_089389424.1

Subsystem: Cell Envelope Biosynthesis